L-isoleucine biosynthesis in Talaromyces islandicus

Class: Amino-acid biosynthesis. Proteins placed by automatic annotation (unreviewed entries).

Sub-pathway: 2-oxobutanoate from L-threonine
Step 1 of 1: threonine ammonia-lyase (EC 4.3.1.19). Genes: PISL3812_05069 (A0A0U1LXF8)
  L-threonine = 2-oxobutanoate + NH4(+) [RHEA:22108]

Sub-pathway: L-isoleucine from 2-oxobutanoate
Step 1 of 4: acetolactate synthase (EC 2.2.1.6). Genes: PISL3812_00899 (A0A0U1LM95), PISL3812_03420 (A0A0U1LSQ0)
  2 pyruvate + H(+) = (2S)-2-acetolactate + CO2 [RHEA:25249]
Step 2 of 4: ketol-acid reductoisomerase (NADP(+)) (EC 1.1.1.86); ketol-acid reductoisomerase [NAD(P)(+)] (EC 1.1.1.383). Genes: PISL3812_05444 (A0A0U1LYL2)
  (2R)-2,3-dihydroxy-3-methylbutanoate + NADP(+) = (2S)-2-acetolactate + NADPH + H(+) [RHEA:22068]
  (2R,3R)-2,3-dihydroxy-3-methylpentanoate + NADP(+) = (S)-2-ethyl-2-hydroxy-3-oxobutanoate + NADPH + H(+) [RHEA:13493]
Step 3 of 4: dihydroxy-acid dehydratase (EC 4.2.1.9). Genes: PISL3812_00742 (A0A0U1LMP0)
  (2R)-2,3-dihydroxy-3-methylbutanoate = 3-methyl-2-oxobutanoate + H2O [RHEA:24809]
  (2R,3R)-2,3-dihydroxy-3-methylpentanoate = (S)-3-methyl-2-oxopentanoate + H2O [RHEA:27694]
Step 3 of 4: dihydroxy-acid dehydratase (EC 4.2.1.9). Genes: PISL3812_07270 (A0A0U1M3T4)
  (2R,3R)-2,3-dihydroxy-3-methylpentanoate = (S)-3-methyl-2-oxopentanoate + H2O [RHEA:27694]
  (2R)-2,3-dihydroxy-3-methylbutanoate = 3-methyl-2-oxobutanoate + H2O [RHEA:24809]

Not placed at a step:
Other members. Genes: PISL3812_02474 (A0A0U1LRR2)
